Protein lipoylation via endogenous pathway in Microlunatus soli

Class: Protein modification. Proteins placed by automatic annotation (unreviewed entries).

Sub-pathway: protein N(6)-(lipoyl)lysine from octanoyl-[acyl-carrier-protein]
Step 1 of 2: lipoyl(octanoyl) transferase (EC 2.3.1.181). Genes: lipB (SAMN04489812_1025, A0A1H1PUD3), lipB (SAMN04489812_1521, A0A1H1R5Y7)
  octanoyl-[ACP] + L-lysyl-[protein] = N(6)-octanoyl-L-lysyl-[protein] + holo-[ACP] + H(+) [RHEA:17665]
Step 2 of 2: lipoyl synthase (EC 2.8.1.8). Genes: lipA (SAMN04489812_1034, A0A1H1PUI7)
  [[Fe-S] cluster scaffold protein carrying a second [4Fe-4S](2+) cluster] + N(6)-octanoyl-L-lysyl-[protein] + 2 oxidized [2Fe-2S]-[ferredoxin] + 2 S-adenosyl-L-methionine + 4 H(+) = [[Fe-S] cluster scaffold protein] + N(6)-[(R)-dihydrolipoyl]-L-lysyl-[protein] + 4 Fe(3+) + 2 hydrogen sulfide + 2 5'-deoxyadenosine + 2 L-methionine + 2 reduced [2Fe-2S]-[ferredoxin] [RHEA:16585]
